A KEGG organism pathway
Organism: Phaseolus vulgaris (common bean) (Eukaryotes > Plants > Eudicots > Pea family)
Genes are placed on KEGG's reference pathway by orthology. The organism may not use every step.

Genes:
* rpoB (4961795): RNA polymerase beta subunit [K03043; EC 2.7.7.6]
* 137822368: DNA-directed RNA polymerase subunit beta'-like [K03046; EC 2.7.7.6]
* rpoC2 (4961803): RNA polymerase beta'' subunit [K03046; EC 2.7.7.6]
* rpoC1 (4961811): RNA polymerase beta' subunit [K03046; EC 2.7.7.6]
* rpoA (4961805): RNA polymerase alpha subunit [K03040; EC 2.7.7.6]
* 137821917: DNA-directed RNA polymerase II subunit RPB2-like [K03010; EC 2.7.7.6]
* 137832591: DNA-directed RNA polymerase II subunit RPB2 [K03010; EC 2.7.7.6]
* NRPB1 (137810926): DNA-directed RNA polymerase II subunit RPB1 [K03006; EC 2.7.7.6]
* 137810874: DNA-directed RNA polymerases II, IV and V subunit 3-like [K03011]
* NRPB11 (137825302): DNA-directed RNA polymerases II, IV and V subunit 11 [K03008]
* NRPB4 (137818665): DNA-directed RNA polymerase II subunit 4 [K03012]
* 137832108: DNA-directed RNA polymerases IV and V subunit 4-like [K03012]
* NRPB7 (137811720): DNA-directed RNA polymerase II subunit RPB7 [K03015]
* 137807003: DNA-directed RNA polymerases II, IV and V subunit 9A-like [K03017]
* 137821813: DNA-directed RNA polymerases II, IV and V subunit 9A [K03017]
* NRPC2 (137838172): DNA-directed RNA polymerase III subunit 2 [K03021; EC 2.7.7.6]
* NRPC1 (137819503): DNA-directed RNA polymerase III subunit 1 [K03018; EC 2.7.7.6]
* RPC14 (137825535): uncharacterized protein [K03020]
* 137836417: uncharacterized protein [K03020]
* 137831315: uncharacterized protein [K03027]
* 137828381: uncharacterized protein [K03023]
* 137807182: DNA-directed RNA polymerase III subunit RPC4 isoform X1 [K03026]
* 137823606: DNA-directed RNA polymerase III subunit rpc4 isoform X1 [K03026]
* 137810331: uncharacterized protein [K14721]
* 137818951: uncharacterized protein [K03025]
* 137826260: uncharacterized protein [K03025]
* 137832556: uncharacterized protein [K03024]
* 137819349: uncharacterized protein [K03022]
* 137819474: uncharacterized protein [K03022]
* 137814855: uncharacterized protein [K25304]
* 137814967: uncharacterized protein isoform X1 [K25304]
* 137826524: uncharacterized protein [K03019]
* NRPA2 (137816062): DNA-directed RNA polymerase I subunit 2 [K03002; EC 2.7.7.6]
* NRPA1 (137830590): DNA-directed RNA polymerase I subunit 1 [K02999; EC 2.7.7.6]
* 137814439: uncharacterized protein [K03000]
* 137821157: DNA-directed RNA polymerase I subunit rpa49 [K03005]
* NRPE5 (137813979): DNA-directed RNA polymerase V subunit 5A [K03013]
* RPB5E (137834812): DNA-directed RNA polymerase V subunit 5C [K03013]
* NRPB5 (137838099): DNA-directed RNA polymerases II and IV subunit 5A [K03013]
* 137827876: DNA-directed RNA polymerases II, IV and V subunit 6A-like [K03014]
* 137828858: DNA-directed RNA polymerases II, IV and V subunit 6A-like [K03014]
* 137819043: DNA-directed RNA polymerases II and V subunit 8A-like [K03016]
* 137821011: DNA-directed RNA polymerases II, IV and V subunit 8B-like [K03016]
* 137830689: DNA-directed RNA polymerases II, IV and V subunit 8B-like isoform X1 [K03016]
* NRPB12 (137837827): DNA-directed RNA polymerases II, IV and V subunit 12 [K03009]
* 137821251: DNA-directed RNA polymerase subunit 10-like protein [K03007]
* NRPD1A (137811382): DNA-directed RNA polymerase IV subunit 1 isoform X1 [K16250; EC 2.7.7.6]
* NRPD1B (137817395): DNA-directed RNA polymerase V subunit 1 [K16251; EC 2.7.7.6]
* 137820414: DNA-directed RNA polymerases IV and V subunit 2-like [K16252; EC 2.7.7.6]
* 137817285: DNA-directed RNA polymerase V subunit 7-like [K16253]

Name of this pathway: RNA polymerase - Phaseolus vulgaris (common bean)
KEGG pathway pvu03020
Class: Genetic Information Processing > Transcription
